Peroxisome - Caldithrix abyssi
KEGG pathway caby04146
Organism: Caldithrix abyssi (Prokaryotes > Bacteria > Calditrichota > Caldithrix)
Derived from the reference map by orthology, which does not show that the pathway is active here.
Class: Cellular Processes > Transport and catabolism

## Genes
Cabys_1777: isocitrate dehydrogenase [K00031; EC 1.1.1.42]
Cabys_1400: Choline\/Carnitine o-acyltransferase [K00624; EC 2.3.1.7]
Cabys_2029: long-chain acyl-CoA synthetase [K01897; EC 6.2.1.3]
Cabys_2087: long-chain acyl-CoA synthetase [K01897; EC 6.2.1.3]
Cabys_2883: long-chain acyl-CoA synthetase [K01897; EC 6.2.1.3]
Cabys_315: Acyl-CoA synthetase (AMP-forming)\/AMP-acid ligase II [K01897; EC 6.2.1.3]
Cabys_383: long-chain acyl-CoA synthetase [K01897; EC 6.2.1.3]
Cabys_4104: long-chain acyl-CoA synthetase [K01897; EC 6.2.1.3]
Cabys_585: Acyl-CoA synthetase (AMP-forming)\/AMP-acid ligase II [K01897; EC 6.2.1.3]
Cabys_1835: superoxide dismutase, Fe-Mn family [K04564; EC 1.15.1.1]
Cabys_2283: superoxide dismutase, Fe-Mn family [K04564; EC 1.15.1.1]
